L-valine degradation in Cercopithifilaria johnstoni

Class: Amino-acid degradation. Proteins placed by automatic annotation (unreviewed entries).

Member: 3-hydroxyisobutyryl-CoA hydrolase (EC 3.1.2.4). Genes: CJOHNSTONI_LOCUS9183 (A0A8J2QB23)
  3-hydroxy-2-methylpropanoyl-CoA + H2O = 3-hydroxy-2-methylpropanoate + CoA + H(+) [RHEA:20888]
